One subsystem of Gut microbiome atlas model msp_1253, a genome-scale metabolic model of unclassified Clostridiales 2 (metagenomic species pangenome msp_1253): 138 reactions.
The model file names no subsystems; reactions are grouped by the subsystem or pathway that their identifiers have in BiGG, VMH, KEGG or MetaCyc, so a group may be only a fragment of its pathway.

1. t_Cl
   Cl- [boundary] <-> Cl- [cytosol]

2. t_Sulfate
   Sulfate [boundary] <-> Sulfate [cytosol]

3. t_Cu2+
   Cu2+ [boundary] <-> Cu2+ [cytosol]

4. t_Mg
   Mg [boundary] <-> Mg [cytosol]

5. t_Ca2+
   Ca2+ [boundary] <-> Ca2+ [cytosol]

6. t_NH3
   NH3 [boundary] <-> NH3 [cytosol]

7. t_H2O
   H2O [boundary] <-> H2O [cytosol]

8. t_Biomass
   Biomass [boundary] <-> Biomass [cytosol]

9. t_D-Lactate
   D-Lactate [boundary] <-> D-Lactate [cytosol]

10. t_Ethanol
   Ethanol [boundary] <-> Ethanol [cytosol]

11. t_Formate
   Formate [boundary] <-> Formate [cytosol]

12. t_L-Lactate
   L-Lactate [boundary] <-> L-Lactate [cytosol]

13. t_Nitrite
   Nitrite [boundary] <-> Nitrite [cytosol]

14. t_Phosphate
   Phosphate [boundary] <-> Phosphate [cytosol]

15. t_Propionate
   Propionate [boundary] <-> Propionate [cytosol]

16. t_O2
   O2 [boundary] <-> O2 [cytosol]

17. t_D-Glucose
   D-Glucose [boundary] <-> D-Glucose [cytosol]

18. t_CO2
   CO2 [boundary] <-> CO2 [cytosol]

19. t_Acetate
   Acetate [boundary] <-> Acetate [cytosol]

20. t_Succinate
   Succinate [boundary] <-> Succinate [cytosol]

21. t_H2S
   H2S [boundary] <-> H2S [cytosol]

22. t_Fe2
   Fe2+ [boundary] <-> Fe2+ [cytosol]

23. t_fe3
   fe3 [boundary] <-> fe3 [cytosol]

24. t_Acetaldehyde
   Acetaldehyde [boundary] <-> Acetaldehyde [cytosol]

25. t_Adenosine
   Adenosine [boundary] <-> Adenosine [cytosol]

26. t_AMP
   AMP [boundary] <-> AMP [cytosol]

27. t_Amylotriose
   Amylotriose [boundary] <-> Amylotriose [cytosol]

28. t_BIOT
   BIOT [boundary] <-> BIOT [cytosol]

29. t_Choline
   Choline [boundary] <-> Choline [cytosol]

30. t_Cytidine
   Cytidine [boundary] <-> Cytidine [cytosol]

31. t_Cytosine
   Cytosine [boundary] <-> Cytosine [cytosol]

32. t_DAlanine
   D-Alanine [boundary] <-> D-Alanine [cytosol]

33. t_Deoxyadenosine
   Deoxyadenosine [boundary] <-> Deoxyadenosine [cytosol]

34. t_Deoxycytidine
   Deoxycytidine [boundary] <-> Deoxycytidine [cytosol]

35. t_Deoxyguanosine
   Deoxyguanosine [boundary] <-> Deoxyguanosine [cytosol]

36. t_Deoxyinosine
   Deoxyinosine [boundary] <-> Deoxyinosine [cytosol]

37. t_Deoxyuridine
   Deoxyuridine [boundary] <-> Deoxyuridine [cytosol]

38. t_DRibose
   D-Ribose [boundary] <-> D-Ribose [cytosol]

39. t_Glycerol
   Glycerol [boundary] <-> Glycerol [cytosol]

40. t_GSH
   GSH [boundary] <-> GSH [cytosol]

41. t_Guanine
   Guanine [boundary] <-> Guanine [cytosol]

42. t_H2S2O3
   H2S2O3 [boundary] <-> H2S2O3 [cytosol]

43. t_Heme
   Heme [boundary] <-> Heme [cytosol]

44. t_Homocysteine
   Homocysteine [boundary] <-> Homocysteine [cytosol]

45. t_HYXN
   HYXN [boundary] <-> HYXN [cytosol]

46. t_Inosine
   Inosine [boundary] <-> Inosine [cytosol]

47. t_LACT
   LACT [boundary] <-> LACT [cytosol]

48. t_LAlanine
   L-Alanine [boundary] <-> L-Alanine [cytosol]

49. t_LArginine
   L-Arginine [boundary] <-> L-Arginine [cytosol]

50. t_LAsparagine
   L-Asparagine [boundary] <-> L-Asparagine [cytosol]

51. t_LAspartate
   L-Aspartate [boundary] <-> L-Aspartate [cytosol]

52. t_LCysteine
   L-Cysteine [boundary] <-> L-Cysteine [cytosol]

53. t_LGlutamate
   L-Glutamate [boundary] <-> L-Glutamate [cytosol]

54. t_LGlutamine
   L-Glutamine [boundary] <-> L-Glutamine [cytosol]

55. t_LHistidine
   L-Histidine [boundary] <-> L-Histidine [cytosol]

56. t_LInositol
   L-Inositol [boundary] <-> L-Inositol [cytosol]

57. t_LIsoleucine
   L-Isoleucine [boundary] <-> L-Isoleucine [cytosol]

58. t_LLeucine
   L-Leucine [boundary] <-> L-Leucine [cytosol]

59. t_LLysine
   L-Lysine [boundary] <-> L-Lysine [cytosol]

60. t_LMethionine
   L-Methionine [boundary] <-> L-Methionine [cytosol]

61. t_LPhenylalanine
   L-Phenylalanine [boundary] <-> L-Phenylalanine [cytosol]

62. t_LThreonine
   L-Threonine [boundary] <-> L-Threonine [cytosol]

63. t_LTryptophan
   L-Tryptophan [boundary] <-> L-Tryptophan [cytosol]

64. t_LTyrosine
   L-Tyrosine [boundary] <-> L-Tyrosine [cytosol]

65. t_LValine
   L-Valine [boundary] <-> L-Valine [cytosol]

66. t_Maltose
   Maltose [boundary] <-> Maltose [cytosol]

67. t_Niacin
   Niacin [boundary] <-> Niacin [cytosol]

68. t_Ornithine
   Ornithine [boundary] <-> Ornithine [cytosol]

69. t_PPi
   PPi [boundary] <-> PPi [cytosol]

70. t_XAN
   XAN [boundary] <-> XAN [cytosol]

71. t_5Deoxyadenosine
   5'-Deoxyadenosine [boundary] <-> 5'-Deoxyadenosine [cytosol]

72. t_Acetoacetate
   Acetoacetate [boundary] <-> Acetoacetate [cytosol]

73. t_CysGly
   Cys-Gly [boundary] <-> Cys-Gly [cytosol]

74. t_Glycine
   Glycine [boundary] <-> Glycine [cytosol]

75. t_Glycolaldehyde
   Glycolaldehyde [boundary] <-> Glycolaldehyde [cytosol]

76. t_LProline
   L-Proline [boundary] <-> L-Proline [cytosol]

77. t_Maltohexaose
   Maltohexaose [boundary] <-> Maltohexaose [cytosol]

78. t_Methanol
   Methanol [boundary] <-> Methanol [cytosol]

79. t_Putrescine
   Putrescine [boundary] <-> Putrescine [cytosol]

80. t_Pyridoxal
   Pyridoxal [boundary] <-> Pyridoxal [cytosol]

81. t_Riboflavin
   Riboflavin [boundary] <-> Riboflavin [cytosol]

82. t_Spermidine
   Spermidine [boundary] <-> Spermidine [cytosol]

83. t_Sucrose
   Sucrose [boundary] <-> Sucrose [cytosol]

84. t_Thiamin
   Thiamin [boundary] <-> Thiamin [cytosol]

85. t_Thymidine
   Thymidine [boundary] <-> Thymidine [cytosol]

86. t_TRHL
   TRHL [boundary] <-> TRHL [cytosol]

87. t_Uracil
   Uracil [boundary] <-> Uracil [cytosol]

88. t_Uridine
   Uridine [boundary] <-> Uridine [cytosol]

89. t_Mn2+
   Mn2+ [boundary] <-> Mn2+ [cytosol]

90. t_Formaldehyde
   Formaldehyde [boundary] <-> Formaldehyde [cytosol]

91. t_Fumarate
   Fumarate [boundary] <-> Fumarate [cytosol]

92. t_Adenine
   Adenine [boundary] <-> Adenine [cytosol]

93. t_Nicotinamide
   Nicotinamide [boundary] <-> Nicotinamide [cytosol]

94. t_4-Hydroxybenzoate
   4-Hydroxybenzoate [boundary] <-> 4-Hydroxybenzoate [cytosol]

95. t_Co2+
   Co2+ [boundary] <-> Co2+ [cytosol]

96. t_D-Glutamate
   D-Glutamate [boundary] <-> D-Glutamate [cytosol]

97. t_Nitrate
   Nitrate [boundary] <-> Nitrate [cytosol]

98. t_Chorismate
   Chorismate [boundary] <-> Chorismate [cytosol]

99. t_Folate
   Folate [boundary] <-> Folate [cytosol]

100. t_Siroheme
   Siroheme [boundary] <-> Siroheme [cytosol]

101. t_Menaquinone 7
   Menaquinone 7 [boundary] <-> Menaquinone 7 [cytosol]

102. NADH dehydrogenase (menaquinone-7 & 4 protons), EC 1.6.5.3
   NADH [cytosol] + 5 H+ [cytosol] + Menaquinone 7 [cytosol] -> NAD [cytosol] + mql7 [cytosol] + 4 H+ [extracellularC]

103. NADH dehydrogenase (Menaquinone 7 & 2 protons)
   NADH [cytosol] + 3 H+ [cytosol] + Menaquinone 7 [cytosol] -> NAD [cytosol] + mql7 [cytosol] + 2 H+ [extracellularC]

104. t_2-Demethylmenaquinone 8
   2-Demethylmenaquinone 8 [boundary] <-> 2-Demethylmenaquinone 8 [cytosol]

105. NADH dehydrogenase (demethylmenaquinone-8 & 3 protons) (periplasm), EC 1.6.5.3
   NADH [cytosol] + 2-Demethylmenaquinone 8 [cytosol] + H+ [extracellularC] -> NAD [cytosol] + 2-Demethylmenaquinol 8 [cytosol]

106. NADH dehydrogenase (demethylmenaquinone-8 & 2.8 protons), EC 1.6.5.3
   NADH [cytosol] + 3.8 H+ [cytosol] + 2-Demethylmenaquinone 8 [cytosol] -> NAD [cytosol] + 2-Demethylmenaquinol 8 [cytosol] + 2.8 H+ [extracellularC]

107. t_Menaquinone 8
   Menaquinone 8 [boundary] <-> Menaquinone 8 [cytosol]

108. NADH dehydrogenase (menaquinone-8 & 3 protons) (periplasm), EC 1.6.5.3
   NADH [cytosol] + 4 H+ [cytosol] + Menaquinone 8 [cytosol] -> NAD [cytosol] + Menaquinol 8 [cytosol] + 3 H+ [extracellularC]

109. NADH dehydrogenase (menaquinone-8 & 2 protons), EC 1.6.5.3
   NADH [cytosol] + 3 H+ [cytosol] + Menaquinone 8 [cytosol] -> NAD [cytosol] + Menaquinol 8 [cytosol] + 2 H+ [extracellularC]

110. t_Ubiquinone-8
   Ubiquinone-8 [boundary] <-> Ubiquinone-8 [cytosol]

111. t_2-Oxobutyrate
   2-Oxobutyrate [boundary] <-> 2-Oxobutyrate [cytosol]

112. t_Neu5Ac
   Neu5Ac [boundary] <-> Neu5Ac [cytosol]

113. t_Glycerol-3-phosphate
   Glycerol-3-phosphate [boundary] <-> Glycerol-3-phosphate [cytosol]

114. t_H+
   H+ [boundary] <-> H+ [cytosol]

115. t_indol
   indol [boundary] <-> indol [cytosol]

116. t_Nicotinamide ribonucleotide
   Nicotinamide ribonucleotide [boundary] <-> Nicotinamide ribonucleotide [cytosol]

117. t_PAN
   PAN [boundary] <-> PAN [cytosol]

118. t_Pyridoxal phosphate
   Pyridoxal phosphate [boundary] <-> Pyridoxal phosphate [cytosol]

119. t_Zn2+
   Zn2+ [boundary] <-> Zn2+ [cytosol]

120. t_1,2-Diacyl-sn-glycerol dioctadecanoyl
   1,2-Diacyl-sn-glycerol dioctadecanoyl [boundary] <-> 1,2-Diacyl-sn-glycerol dioctadecanoyl [cytosol]

121. t_meso-2,6-Diaminopimelate
   meso-2,6-Diaminopimelate [boundary] <-> meso-2,6-Diaminopimelate [cytosol]

122. t_L-Serine
   L-Serine [boundary] <-> L-Serine [cytosol]

123. t_D-Fructose
   D-Fructose [boundary] <-> D-Fructose [cytosol]

124. t_Cholesterol
   Cholesterol [boundary] <-> Cholesterol [cytosol]

125. t_beta D-Galactose
   beta D-Galactose [boundary] <-> beta D-Galactose [cytosol]

126. t_L-Fucose
   L-Fucose [boundary] <-> L-Fucose [cytosol]

127. t_Starch
   Starch [boundary] <-> Starch [cytosol]

128. t_octanoate
   octanoate [boundary] <-> octanoate [cytosol]

129. t_Amylose
   Amylose [boundary] <-> Amylose [cytosol]

130. t_Isovaleric_acid
   Isovaleric acid [boundary] <-> Isovaleric acid [cytosol]

131. t_H2O2
   H2O2 [boundary] <-> H2O2 [cytosol]

132. t_Nitric_oxide
   NO [boundary] <-> NO [cytosol]

133. NADH dehydrogenase (ubiquinone-8 & 3 protons) (periplasm), EC 1.6.5.3
   NADH [cytosol] + 4 H+ [cytosol] + Ubiquinone-8 [cytosol] -> NAD [cytosol] + Ubiquinol-8 [cytosol] + 3 H+ [extracellularC]

134. NADH:ubiquinone oxidoreductase, EC 1.6.5.3, 1.6.99.3
   QH2 [cytosol] -> Q [cytosol] + 2 H+ [extracellularC]

135. NADH dehydrogenase (ubiquinone-8 & 4 protons), EC 1.6.5.3
   NADH [cytosol] + 5 H+ [cytosol] + Ubiquinone-8 [cytosol] -> NAD [cytosol] + Ubiquinol-8 [cytosol] + 4 H+ [extracellularC]

136. NADH dehydrogenase (methylmenaquinone-7 & 4 protons), EC 1.6.5.3
   NADH [cytosol] + 5 H+ [cytosol] + methylmenaquinone 7 [cytosol] -> NAD [cytosol] + methymenaquinol 7 [cytosol] + 4 H+ [extracellularC]

137. NADH dehydrogenase (ubiquinone-8 & 3.5 protons), EC 1.6.5.3
   NADH [cytosol] + 4.5 H+ [cytosol] + Ubiquinone-8 [cytosol] -> NAD [cytosol] + Ubiquinol-8 [cytosol] + 3.5 H+ [extracellularC]

138. t_Sulfite
   Sulfite [boundary] <-> Sulfite [cytosol]

Subsystem: Transport